1,2-propanediol degradation in Companilactobacillus suantsaicola

Class: Polyol metabolism. Proteins placed by automatic annotation (unreviewed entries).

Member: phosphate propanoyltransferase (EC 2.3.1.222). Genes: pduL (EGT49_01660, A0A4Z0JS92)
  propanoyl-CoA + phosphate = propanoyl phosphate + CoA [RHEA:28046]
